EMBL GEMs Lentibacillus amyloliquefaciens LAM0015: Fatty acid activation
Organism: Lentibacillus amyloliquefaciens LAM0015
3 reactions and 4 genes.
The model file names no subsystems; reactions are grouped by the subsystem or pathway that their identifiers have in BiGG, VMH, KEGG or MetaCyc, so a group may be only a fragment of its pathway.

- ATP + Coenzyme A + Hexadecanoate (n-C16:0) -> AMP + Palmitoyl-CoA (n-C16:0CoA) + Diphosphate in the cytosol. Fatty acid  CoA ligase  hexadecanoate (EC 6.2.1.3), encoded by WP_068442313.1 or WP_068443392.1 or WP_068445000.1 or WP_082684091.1.
- ATP + Coenzyme A + Hexadecenoate (n-C16:1) -> AMP + Hexadecenoyl-CoA (n-C16:1CoA) + Diphosphate in the cytosol. Fatty acid  CoA ligase  hexadecenoate, encoded by WP_068442313.1 or WP_068443392.1 or WP_068445000.1 or WP_082684091.1.
- ATP + Coenzyme A + Octadecenoate (n-C18:1) -> AMP + Octadecenoyl-CoA (n-C18:1CoA) + Diphosphate in the cytosol. Fatty acid  CoA ligase  octadecenoate, encoded by WP_068442313.1 or WP_068443392.1 or WP_068445000.1 or WP_082684091.1.